Organism: Streptomyces caelestis. Proteins placed by automatic annotation (unreviewed entries).

Sub-pathway: AMP from ADP
Step 1 of 1: adenylate kinase (EC 2.7.4.3). Genes: adk (ADK41_19380, A0A0N0S5X5), adk (HDA41_000641, A0A7W9GYZ6), adk (HDA41_004904, A0A7W9H757)
  AMP + ATP = 2 ADP [RHEA:12973]

Sub-pathway: AMP from adenine
Step 1 of 1: adenine phosphoribosyltransferase (EC 2.4.2.7). Genes: apt (ADK41_38010, A0A0M8QIG6), apt (HDA41_001450, A0A7W9H138)
  AMP + diphosphate = 5-phospho-alpha-D-ribose 1-diphosphate + adenine [RHEA:16609]

Pathway: AMP biosynthesis via salvage pathway (purine metabolism) in Streptomyces caelestis.
